L-valine biosynthesis in Termitidicoccus mucosus

Class: Amino-acid biosynthesis. Proteins placed by automatic annotation (unreviewed entries).

Sub-pathway: L-valine from pyruvate
Step 1 of 4: acetolactate synthase (EC 2.2.1.6). Genes: AW736_18055 (A0A178IER6), AW736_20120 (A0A178IFH8), AW736_18045 (A0A178IGE7)
  2 pyruvate + H(+) = (2S)-2-acetolactate + CO2 [RHEA:25249]
Step 2 of 4: ketol-acid reductoisomerase (NADP(+)) (EC 1.1.1.86); ketol-acid reductoisomerase [NAD(P)(+)] (EC 1.1.1.383). Genes: ilvC (AW736_20125, A0A178IFU5)
  (2R)-2,3-dihydroxy-3-methylbutanoate + NADP(+) = (2S)-2-acetolactate + NADPH + H(+) [RHEA:22068]
  (2R,3R)-2,3-dihydroxy-3-methylpentanoate + NADP(+) = (S)-2-ethyl-2-hydroxy-3-oxobutanoate + NADPH + H(+) [RHEA:13493]
Step 3 of 4: dihydroxy-acid dehydratase (EC 4.2.1.9). Genes: ilvD (AW736_20955, A0A178IEZ6), ilvD (AW736_09670, A0A178ILA0)
  (2R,3R)-2,3-dihydroxy-3-methylpentanoate = (S)-3-methyl-2-oxopentanoate + H2O [RHEA:27694]
  (2R)-2,3-dihydroxy-3-methylbutanoate = 3-methyl-2-oxobutanoate + H2O [RHEA:24809]
Step 4 of 4: branched-chain-amino-acid transaminase (EC 2.6.1.42). Genes: ilvE (AW736_07070, A0A178ILC6)
  L-valine + 2-oxoglutarate = 3-methyl-2-oxobutanoate + L-glutamate [RHEA:24813]
  L-leucine + 2-oxoglutarate = 4-methyl-2-oxopentanoate + L-glutamate [RHEA:18321]
  L-isoleucine + 2-oxoglutarate = (S)-3-methyl-2-oxopentanoate + L-glutamate [RHEA:24801]

Not placed at a step:
Other members. Genes: AW736_18050 (A0A178IE27)
